# Lipid metabolism > fatty acid metabolism > fatty acid degradation > auxiliary degradation activities

Organism: Marchantia polymorpha
Source: MapMan bin assignment (MapMan store resource 538)

Lipid metabolism > fatty acid metabolism > fatty acid degradation > auxiliary degradation activities > dodecenoyl-CoA isomerase (2):
mapoly0056s0143, mapoly0048s0081

Lipid metabolism > fatty acid metabolism > fatty acid degradation > auxiliary degradation activities > dienoyl-CoA isomerase (1):
mapoly0065s0040

Lipid metabolism > fatty acid metabolism > fatty acid degradation > auxiliary degradation activities > dienoyl-CoA reductase (1):
mapoly0057s0046

Lipid metabolism > fatty acid metabolism > fatty acid degradation > auxiliary degradation activities > acyl-CoA thioesterase (1):
mapoly0104s0006

Identifier: 5.1.9.5
Parent bin: Lipid metabolism > fatty acid metabolism > fatty acid degradation
Child terms with annotated genes: Lipid metabolism > fatty acid metabolism > fatty acid degradation > auxiliary degradation activities > dodecenoyl-CoA isomerase (2); Lipid metabolism > fatty acid metabolism > fatty acid degradation > auxiliary degradation activities > dienoyl-CoA isomerase (1); Lipid metabolism > fatty acid metabolism > fatty acid degradation > auxiliary degradation activities > dienoyl-CoA reductase (1); Lipid metabolism > fatty acid metabolism > fatty acid degradation > auxiliary degradation activities > acyl-CoA thioesterase (1)
